Organism: Avicennia marina
Source: MapMan bin assignment (PLAZA 5.0)

Catalytic subunit alpha (4):
MSTRG.22999 MSTRG.6304 MSTRG.3338 MSTRG.15467

Subunit beta (5):
MSTRG.21329, MSTRG.16051, MSTRG.18681, MSTRG.7133, MSTRG.21101

Subunit gamma (3):
MSTRG.11280, MSTRG.2356, MSTRG.13404

Subunit betagamma (5):
MSTRG.20427, MSTRG.21804, MSTRG.22820, MSTRG.24787, MSTRG.3932

MapMan bin: Multi-process regulation > SnRK1-kinase regulatory system > SnRK1 protein kinase complex
Identifier: 27.3.1
Parent bin: Multi-process regulation > SnRK1-kinase regulatory system
Child terms with annotated genes: Multi-process regulation > SnRK1-kinase regulatory system > SnRK1 protein kinase complex > catalytic subunit alpha (4); Multi-process regulation > SnRK1-kinase regulatory system > SnRK1 protein kinase complex > regulatory subunit beta (5); Multi-process regulation > SnRK1-kinase regulatory system > SnRK1 protein kinase complex > regulatory subunit gamma (3); Multi-process regulation > SnRK1-kinase regulatory system > SnRK1 protein kinase complex > regulatory subunit betagamma (5)
